Pathway: Flagellar assembly - Escherichia coli BL21(DE3)
KEGG pathway ebe02040
Organism: Escherichia coli BL21(DE3) (Prokaryotes > Bacteria > Enterobacteria > Escherichia)
The steps and any description are KEGG's general ones. This genome's genes are matched to them by orthology.
Class: Cellular Processes > Cell motility

Genes
  flhE (B21_01838): flagellar protein [K03516]
  flhA (B21_01839): flagellar biosynthesis protein FlhA, subunit of Flagellar Export Apparatus and Flagellum [K02400]
  flhB (B21_01840): flagellar biosynthesis protein FlhB, subunit of Flagellar Export Apparatus and Flagellum [K02401]
  flgA (B21_01076): flagellar biosynthesis; assembly of basal-body periplasmic P ring [K02386]
  flgB (B21_01077): flagellar basal-body rod protein FlgB, subunit of Flagellar Motor Complex and Flagellum [K02387]
  flgC (B21_01078): flagellar basal-body rod protein FlgC, subunit of Flagellar Motor Complex and Flagellum [K02388]
  flgD (B21_01079): flagellar biosynthesis, initiation of hook assembly [K02389]
  flgE (B21_01080): flagellar hook protein FlgE, subunit of Flagellum [K02390]
  flgF (B21_01081): flagellar basal-body rod protein FlgF, subunit of Flagellar Motor Complex and Flagellum [K02391]
  flgG (B21_01082): flagellar basal-body rod protein FlgG, subunit of Flagellar Motor Complex and Flagellum [K02392]
  flgH (B21_01083): flagellar L-ring protein FlgH; basal-body outer-membrane L (lipopolysaccharide layer) ring protein, subunit of Flagellar Motor Complex and Flagellum [K02393]
  flgI (B21_01084): flagellar P-ring protein FlgI, subunit of Flagellar Motor Complex and Flagellum [K02394]
  flgJ (B21_01085): flgJ [K02395]
  flgK (B21_01086): flagellar biosynthesis, hook-filament junction protein 1, subunit of Flagellum [K02396]
  flgL (B21_01087): flagellar biosynthesis; hook-filament junction protein, subunit of Flagellum [K02397]
  motA (B21_01850): MotA protein, proton conductor component of motor; no effect on switching, subunit of Flagellar Motor Complex and Flagellum [K02556]
  motB (B21_01849): MotB protein, enables flagellar motor rotation, linking torque machinery to cell wall, subunit of Flagellar Motor Complex and Flagellum [K02557]
  flgM (B21_01075): anti-sigma factor for FliA (sigma 28) [K02398]
  flgN (B21_01074): flagellar biosynthesis protein FlgN [K02399]
  rpoD (B21_02887): RNA polymerase, sigma 70 (sigma D) factor, subunit of RNA polymerase sigma 70 [K03086]
  flhD (B21_01852): flhD, subunit of FlhDC transcriptional dual regulator [K02403]
  flhC (B21_01851): flhC, subunit of FlhDC transcriptional dual regulator [K02402]
  rpoN (B21_03018): RNA polymerase, sigma 54 (sigma N) factor, subunit of RNA polymerase sigma 54 [K03092]
